Organism: Lutimaribacter pacificus. Proteins placed by automatic annotation (unreviewed entries).

Sub-pathway: (R)-pantoate from 3-methyl-2-oxobutanoate
Step 1 of 2: 3-methyl-2-oxobutanoate hydroxymethyltransferase (EC 2.1.2.11). Genes: panB (SAMN05444142_1206, A0A1H0P935)
  (6R)-5,10-methylene-5,6,7,8-tetrahydrofolate + 3-methyl-2-oxobutanoate + H2O = 2-dehydropantoate + (6S)-5,6,7,8-tetrahydrofolate [RHEA:11824]

Sub-pathway: (R)-pantothenate from (R)-pantoate and beta-alanine
Step 1 of 1: pantoate--beta-alanine ligase (AMP-forming) (EC 6.3.2.1). Genes: panC (SAMN05444142_102374, A0A1H0GTQ5), panC (SAMN05444142_1207, A0A1H0P997)
  (R)-pantoate + beta-alanine + ATP = (R)-pantothenate + AMP + diphosphate + H(+) [RHEA:10912]

Pathway: (R)-pantothenate biosynthesis (cofactor biosynthesis) in Lutimaribacter pacificus.
